# Aldosterone synthesis and secretion - Pongo pygmaeus (Bornean orangutan)
KEGG pathway ppyg04925
Organism: Pongo pygmaeus (Bornean orangutan) (Eukaryotes > Animals > Mammals > Primates)
Projected from a reference pathway through KEGG orthologs, so not all of it need apply to this organism.
Class: Organismal Systems > Endocrine system

## Interactions and regulation (reference wiring, genes placed by orthology)
  Key: -> activation, -| inhibition, => induced expression, =| repressed expression, --- binding, -+- dissociation, ..> indirect effect, -/- lost interaction, ... state change.
  AGT -> AGTR1
  AGTR1 -> GNA11/129044246 [GNAQ]
  GNA11/129044246 [GNAQ] -> PLCB3 group (PLCB3, PLCB2, PLCB4, PLCB1)
  PLCB3 group -> D-myo-Inositol 1,4,5-trisphosphate; Diacylglycerol
  PLCB3 group -| KCNK3/KCNK9 (indirect effect)
  D-myo-Inositol 1,4,5-trisphosphate -> ITPR1/ITPR2/ITPR3
  Diacylglycerol -> PRKCA group (PRKCA, PRKCB, PRKCG, PRKCE)
  PRKCA group ..> PRKD1/PRKD2/PRKD3 (phosphorylation)
  PRKD1/PRKD2/PRKD3 -> the complex of ATF1 + CREB1 group (CREB1, ATF2, ATF4, CREB3L1, CREB3L4, CREB3L3, CREB3L2, CREB3, CREB5, ATF6B, 129014315 [ATF4]) (phosphorylation)
  Calcium cation -> CALML6 group (CALML6, CALM1, CALML4, CALM3, CALM2, CALML5, CALML3, 129012457 [CALM], 129012627 [CALM], 129042418 [CALM])
  CALML6 group -> CAMK1D group (CAMK1D, CAMK1G, CAMK1, CAMK2G, CAMK2D, CAMK2A, CAMK2B, CAMK4)
  CAMK1D group -> the complex of ATF1 + CREB1 group (phosphorylation)
  NR4A2 => 129042640 [CYP11B2]; STAR
  NR4A1 => 129042640 [CYP11B2]; STAR
  CREB1 group => 129042640 [CYP11B2]; STAR
  POMC is linked to MC2R (relation type not given)
  MC2R -> GNAS/129021438 [GNAS]
  GNAS/129021438 [GNAS] -> ADCY1 group (ADCY1, ADCY2, ADCY3, ADCY4, ADCY5, ADCY6, ADCY7, ADCY8, ADCY9)
  ADCY1 group -> 3',5'-Cyclic AMP
  3',5'-Cyclic AMP -> PRKACA/PRKACB/PRKACG
  PRKACA/PRKACB/PRKACG -> the complex of ATF1 + CREB1 group (phosphorylation)
  NPPA -> NPR1
  NPR1 -> 3',5'-Cyclic GMP
  3',5'-Cyclic GMP -> PDE2A

## Genes
  129015890: 3 beta-hydroxysteroid dehydrogenase/Delta 5-->4-isomerase type 1 [K00070; EC 1.1.1.145, 5.3.3.1]
  129015909: LOW QUALITY PROTEIN: 3 beta-hydroxysteroid dehydrogenase/Delta 5-->4-isomerase type 1-like [K00070; EC 1.1.1.145, 5.3.3.1]
  129015918: 3 beta-hydroxysteroid dehydrogenase/Delta 5-->4-isomerase type 2 isoform X1 [K00070; EC 1.1.1.145, 5.3.3.1]
  CYP11A1 (129014548): cholesterol side-chain cleavage enzyme, mitochondrial isoform X1 [K00498; EC 1.14.15.6]
  129039434: steroid 21-hydroxylase-like isoform X1 [K00513; EC 1.14.14.16]
  129039439: steroid 21-hydroxylase [K00513; EC 1.14.14.16]
  ATP1A2 (129007354): (RefSeq) sodium/potassium-transporting ATPase subunit alpha-2 [K01539; EC 7.2.2.13]
  ATP1A4 (129012984): (RefSeq) sodium/potassium-transporting ATPase subunit alpha-4 [K01539; EC 7.2.2.13]
  ATP1A1 (129017546): (RefSeq) sodium/potassium-transporting ATPase subunit alpha-1 [K01539; EC 7.2.2.13]
  ATP1A3 (129019859): (RefSeq) sodium/potassium-transporting ATPase subunit alpha-3 isoform X1 [K01539; EC 7.2.2.13]
  ATP1B2 (129017829): sodium/potassium-transporting ATPase subunit beta [K01540]
  ATP1B4 (129025047): sodium/potassium-transporting ATPase subunit beta [K01540]
  ATP1B3 (129032631): sodium/potassium-transporting ATPase subunit beta [K01540]
  ATP1B1 (129040805): sodium/potassium-transporting ATPase subunit beta [K01540]
  CALML6 (129010332): (RefSeq) calmodulin-like protein 6 isoform X1 [K02183]
  129012457: calmodulin-1-like [K02183]
  CALM1 (129012537): (RefSeq) calmodulin-1 [K02183]
  129012627: calmodulin-A-like [K02183]
  CALML4 (129014128): (RefSeq) LOW QUALITY PROTEIN: calmodulin-like protein 4 [K02183]
  CALM3 (129021173): (RefSeq) calmodulin-3 isoform X1 [K02183]
  CALM2 (129025203): (RefSeq) calmodulin-2 isoform X1 [K02183]
  129042418: calmodulin-alpha-like [K02183]
  CALML5 (129045193): (RefSeq) calmodulin-like protein 5 [K02183]
  CALML3 (129045194): (RefSeq) calmodulin-like protein 3 [K02183]
  PRKCA (129018207): (RefSeq) protein kinase C alpha type isoform X1 [K02677; EC 2.7.11.13]
  AGTR1 (129033939): type-1 angiotensin II receptor [K04166]
  MC2R (129019016): adrenocorticotropic hormone receptor [K04200]
  PRKACA (129019356): (RefSeq) cAMP-dependent protein kinase catalytic subunit alpha isoform X1 [K04345; EC 2.7.11.11]
  PRKACB (129034992): (RefSeq) cAMP-dependent protein kinase catalytic subunit beta isoform X1 [K04345; EC 2.7.11.11]
  PRKACG (129044040): (RefSeq) cAMP-dependent protein kinase catalytic subunit gamma [K04345; EC 2.7.11.11]
  129014315: cyclic AMP-dependent transcription factor ATF-4 [K04374]
  ATF4 (129023445): cyclic AMP-dependent transcription factor ATF-4 [K04374]
  ATF2 (129031088): cyclic AMP-dependent transcription factor ATF-2 [K04450]
  NR4A1 (129010196): nuclear receptor subfamily 4 group A member 1 [K04465]
  CAMK2G (129006920): (RefSeq) calcium/calmodulin-dependent protein kinase type II subunit gamma isoform X1 [K04515; EC 2.7.11.17]
  CAMK2D (129035669): (RefSeq) calcium/calmodulin-dependent protein kinase type II subunit delta isoform X22 [K04515; EC 2.7.11.17]
  CAMK2A (129036724): (RefSeq) calcium/calmodulin-dependent protein kinase type II subunit alpha isoform X1 [K04515; EC 2.7.11.17]
  CAMK2B (129040335): (RefSeq) calcium/calmodulin-dependent protein kinase type II subunit beta isoform X1 [K04515; EC 2.7.11.17]
  129021438: guanine nucleotide-binding protein G(s) subunit alpha [K04632]
  GNAS (129021439): guanine nucleotide-binding protein G(s) subunit alpha [K04632]
  129044246: guanine nucleotide-binding protein G(q) subunit alpha [K04634]
  GNA11 (129020216): guanine nucleotide-binding protein subunit alpha-11 [K04635]
  129009980: voltage-dependent calcium channel L type alpha-1C [K04850]
  CACNA1D (129034246): voltage-dependent calcium channel L type alpha-1D [K04851]
  CACNA1F (129023840): voltage-dependent calcium channel L type alpha-1F [K04853]
  CACNA1G (129018389): voltage-dependent calcium channel T type alpha-1G [K04854]
  CACNA1H (129015497): voltage-dependent calcium channel T type alpha-1H [K04855]
  CACNA1I (129023449): voltage-dependent calcium channel T type alpha-1I [K04856]
  CACNA1S (129019696): voltage-dependent calcium channel L type alpha-1S [K04857]
  KCNK3 (129030606): potassium channel subfamily K member 3 [K04914]
  KCNK9 (129042932): potassium channel subfamily K member 9 [K04919]
  ITPR1 (129033652): (RefSeq) inositol 1,4,5-trisphosphate receptor type 1 isoform X1 [K04958]
  ITPR2 (129009721): inositol 1,4,5-triphosphate receptor type 2 [K04959]
  ITPR3 (129037908): (RefSeq) inositol 1,4,5-trisphosphate receptor type 3 isoform X4 [K04960]
  KCNJ5 (129008886): potassium inwardly-rectifying channel subfamily J member 5 [K04999]
  POMC (129030398): pro-opiomelanocortin [K05228]
  ATP2B1 (129010473): (RefSeq) plasma membrane calcium-transporting ATPase 1 isoform X1 [K05850; EC 7.2.2.10]
  ATP2B3 (129024832): (RefSeq) plasma membrane calcium-transporting ATPase 3 isoform X1 [K05850; EC 7.2.2.10]
  ATP2B4 (129032413): (RefSeq) plasma membrane calcium-transporting ATPase 4 isoform X1 [K05850; EC 7.2.2.10]
  ATP2B2 (129033201): (RefSeq) plasma membrane calcium-transporting ATPase 2 isoform X1 [K05850; EC 7.2.2.10]
  PLCB3 (129008805): (RefSeq) 1-phosphatidylinositol 4,5-bisphosphate phosphodiesterase beta-3 [K05858; EC 3.1.4.11]
  PLCB2 (129014406): (RefSeq) 1-phosphatidylinositol 4,5-bisphosphate phosphodiesterase beta-2 isoform X1 [K05858; EC 3.1.4.11]
  PLCB4 (129021599): (RefSeq) 1-phosphatidylinositol 4,5-bisphosphate phosphodiesterase beta-4 isoform X5 [K05858; EC 3.1.4.11]
  PLCB1 (129022097): (RefSeq) 1-phosphatidylinositol 4,5-bisphosphate phosphodiesterase beta-1 isoform X2 [K05858; EC 3.1.4.11]
  CAMK4 (129036632): (RefSeq) calcium/calmodulin-dependent protein kinase type IV isoform X1 [K05869; EC 2.7.11.17]
  CREB1 (129031993): cyclic AMP-responsive element-binding protein 1 [K05870]
  PRKD1 (129012558): (RefSeq) serine/threonine-protein kinase D1 isoform X1 [K06070; EC 2.7.11.13]
  PRKD2 (129021178): (RefSeq) serine/threonine-protein kinase D2 isoform X1 [K06070; EC 2.7.11.13]
  PRKD3 (129030242): (RefSeq) serine/threonine-protein kinase D3 isoform X1 [K06070; EC 2.7.11.13]
  LIPE (129019856): (RefSeq) hormone-sensitive lipase isoform X1 [K07188; EC 3.1.1.79]
  129042640: cytochrome P450 11B2, mitochondrial isoform X1 [K07433; EC 1.14.15.4, 1.14.15.5]
  ADCY1 (129040360): (RefSeq) adenylate cyclase type 1 [K08041; EC 4.6.1.1]
  ADCY2 (129036477): (RefSeq) adenylate cyclase type 2 isoform X1 [K08042; EC 4.6.1.1]
  ADCY3 (129030192): (RefSeq) adenylate cyclase type 3 isoform X1 [K08043; EC 4.6.1.1]
  ADCY4 (129012612): (RefSeq) adenylate cyclase type 4 isoform X1 [K08044; EC 4.6.1.1]
  ADCY5 (129032789): (RefSeq) adenylate cyclase type 5 isoform X1 [K08045; EC 4.6.1.1]
  ADCY6 (129009382): (RefSeq) adenylate cyclase type 6 isoform X2 [K08046; EC 4.6.1.1]
  ADCY7 (129015265): (RefSeq) adenylate cyclase type 7 [K08047; EC 4.6.1.1]
  ADCY8 (129043074): (RefSeq) adenylate cyclase type 8 isoform X1 [K08048; EC 4.6.1.1]
  ADCY9 (129016354): (RefSeq) adenylate cyclase type 9 isoform X2 [K08049; EC 4.6.1.1]
  NR4A2 (129031682): nuclear receptor subfamily 4 group A member 2 [K08558]
  CAMK1D (129006412): (RefSeq) calcium/calmodulin-dependent protein kinase type 1D isoform X4 [K08794; EC 2.7.11.17]
  CAMK1G (129016856): (RefSeq) calcium/calmodulin-dependent protein kinase type 1G [K08794; EC 2.7.11.17]
  CAMK1 (129033239): (RefSeq) calcium/calmodulin-dependent protein kinase type 1 isoform X3 [K08794; EC 2.7.11.17]
  CREB5 (129040906): cyclic AMP-responsive element-binding protein 5 [K09047]
  CREB3L1 (129008044): cyclic AMP-responsive element-binding protein 3 [K09048]
  CREB3L4 (129019132): cyclic AMP-responsive element-binding protein 3 [K09048]
  CREB3L3 (129020317): cyclic AMP-responsive element-binding protein 3 [K09048]
  CREB3L2 (129040410): cyclic AMP-responsive element-binding protein 3 [K09048]
  CREB3 (129044236): cyclic AMP-responsive element-binding protein 3 [K09048]
  ATF6B (129039437): cyclic AMP-dependent transcription factor ATF-6 beta [K09049]
  ATF1 (129009601): activating transcription factor 1 [K09053]
  AGT (129013060): angiotensinogen [K09821]
  NPR1 (129009487): (RefSeq) atrial natriuretic peptide receptor 1 isoform X1 [K12323; EC 4.6.1.2]
  NPPA (129007753): (RefSeq) natriuretic peptides A [K12334]
  LDLR (129020095): low-density lipoprotein receptor [K12473]
  DAGLA (129007819): (RefSeq) diacylglycerol lipase-alpha isoform X1 [K13806; EC 3.1.1.116]
  DAGLB (129041033): (RefSeq) diacylglycerol lipase-beta isoform X1 [K13806; EC 3.1.1.116]
  SCARB1 (129009748): scavenger receptor class B, member 1 [K13885]
  129010110: calcium release-activated calcium channel protein 1 [K16056]
  STAR (129042498): steroidogenic acute regulatory protein, mitochondrial [K16931]
  PRKCE (129025414): (RefSeq) protein kinase C epsilon type isoform X1 [K18050; EC 2.7.11.13]
  PDE2A (129007724): (RefSeq) cGMP-dependent 3',5'-cyclic phosphodiesterase isoform X2 [K18283; EC 3.1.4.17]
  PRKCB (129015694): (RefSeq) protein kinase C beta type isoform X1 [K19662; EC 2.7.11.13]
  PRKCG (129019849): (RefSeq) protein kinase C gamma type [K19663; EC 2.7.11.13]
